A KEGG organism pathway
Organism: Metabacillus hrfriensis (Prokaryotes > Bacteria > Bacilli > Metabacillus)
Genes are placed on KEGG's reference pathway by orthology. The organism may not use every step.
Only part of this genome's gene assignments is listed here.

[Reactions]
Benzoyl phosphate => Benzoate. Benzoyl phosphate + H2O <=> Benzoate + Orthophosphate (R01421, EC 3.6.1.7). Catalysed by acylphosphatase: QLQ22_03170.

The pathway described above: Aminobenzoate degradation - Metabacillus hrfriensis
KEGG pathway mhrf00627
Class: Metabolism > Xenobiotics biodegradation and metabolism
